Aminoacyl-tRNA biosynthesis - Prevotella scopos
KEGG pathway pscj00970
Organism: Prevotella scopos (Prokaryotes > Bacteria > Bacteroidota > Prevotella)
Projected from a reference pathway through KEGG orthologs, so not all of it need apply to this organism.
Only part of this genome's gene assignments is listed here.
Class: Genetic Information Processing > Translation

Reactions:
L-Tyrosine => L-Tyrosyl-tRNA(Tyr). ATP + L-Tyrosine + tRNA(Tyr) <=> AMP + Diphosphate + L-Tyrosyl-tRNA(Tyr) (R02918, EC 6.1.1.1). Catalysed by tyrosyl-tRNA synthetase: J4856_12140.
L-Alanine => L-Alanyl-tRNA. ATP + L-Alanine + tRNA(Ala) <=> AMP + Diphosphate + L-Alanyl-tRNA (R03038, EC 6.1.1.7). Catalysed by alanyl-tRNA synthetase: alaS (J4856_10450).
L-Arginine => L-Arginyl-tRNA(Arg). ATP + L-Arginine + tRNA(Arg) <=> AMP + Diphosphate + L-Arginyl-tRNA(Arg) (R03646, EC 6.1.1.19). Catalysed by arginyl-tRNA synthetase: J4856_11655.
L-Asparagine => L-Asparaginyl-tRNA(Asn). ATP + L-Asparagine + tRNA(Asn) <=> AMP + Diphosphate + L-Asparaginyl-tRNA(Asn) (R03648, EC 6.1.1.22). Catalysed by asparaginyl-tRNA synthetase: asnS (J4856_11165).
L-Cysteine => L-Cysteinyl-tRNA(Cys). ATP + L-Cysteine + tRNA(Cys) <=> AMP + Diphosphate + L-Cysteinyl-tRNA(Cys) (R03650, EC 6.1.1.16). Catalysed by cysteinyl-tRNA synthetase: cysS (J4856_12325).
L-Glutamine => Glutaminyl-tRNA. ATP + L-Glutamine + tRNA(Gln) <=> AMP + Diphosphate + Glutaminyl-tRNA (R03652, EC 6.1.1.18). Catalysed by glutaminyl-tRNA synthetase: J4856_02845.
Glycine => Glycyl-tRNA(Gly). ATP + Glycine + tRNA(Gly) <=> AMP + Diphosphate + Glycyl-tRNA(Gly) (R03654, EC 6.1.1.14). Catalysed by glycyl-tRNA synthetase: J4856_11095.
L-Histidine => L-Histidyl-tRNA(His). ATP + L-Histidine + tRNA(His) <=> AMP + Diphosphate + L-Histidyl-tRNA(His) (R03655, EC 6.1.1.21). Catalysed by histidyl-tRNA synthetase: J4856_08865.
L-Isoleucine => L-Isoleucyl-tRNA(Ile). ATP + L-Isoleucine + tRNA(Ile) <=> AMP + Diphosphate + L-Isoleucyl-tRNA(Ile) (R03656, EC 6.1.1.5). Catalysed by isoleucyl-tRNA synthetase: J4856_03155.
L-Leucine => L-Leucyl-tRNA. ATP + L-Leucine + tRNA(Leu) <=> AMP + Diphosphate + L-Leucyl-tRNA (R03657, EC 6.1.1.4). Catalysed by leucyl-tRNA synthetase: J4856_12875.
L-Lysine => L-Lysyl-tRNA. ATP + L-Lysine + tRNA(Lys) <=> AMP + Diphosphate + L-Lysyl-tRNA (R03658, EC 6.1.1.6). Catalysed by lysyl-tRNA synthetase, class II: lysS (J4856_10320).
L-Methionine => L-Methionyl-tRNA. ATP + L-Methionine + tRNA(Met) <=> AMP + Diphosphate + L-Methionyl-tRNA (R03659, EC 6.1.1.10). Catalysed by methionyl-tRNA synthetase: metG (J4856_12040).
L-Methionyl-tRNA + 10-Formyltetrahydrofolate <=> Tetrahydrofolate + N-Formylmethionyl-tRNA (R03940, EC 2.1.2.9). Catalysed by methionyl-tRNA formyltransferase: fmt (J4856_09650).
L-Phenylalanine => L-Phenylalanyl-tRNA(Phe). ATP + L-Phenylalanine + tRNA(Phe) <=> AMP + Diphosphate + L-Phenylalanyl-tRNA(Phe) (R03660, EC 6.1.1.20). Catalysed by phenylalanyl-tRNA synthetase alpha chain: pheS (J4856_03540); phenylalanyl-tRNA synthetase beta chain: J4856_01300.
L-Proline => L-Prolyl-tRNA(Pro). ATP + L-Proline + tRNA(Pro) <=> AMP + Diphosphate + L-Prolyl-tRNA(Pro) (R03661, EC 6.1.1.15). Catalysed by prolyl-tRNA synthetase: J4856_00200.
L-Serine => L-Seryl-tRNA(Ser). ATP + L-Serine + tRNA(Ser) <=> AMP + Diphosphate + L-Seryl-tRNA(Ser) (R03662, EC 6.1.1.11). Catalysed by seryl-tRNA synthetase: serS (J4856_01220).
L-Threonine => L-Threonyl-tRNA(Thr). ATP + L-Threonine + tRNA(Thr) <=> AMP + Diphosphate + L-Threonyl-tRNA(Thr) (R03663, EC 6.1.1.3). Catalysed by threonyl-tRNA synthetase: thrS (J4856_03430).
L-Tryptophan => L-Tryptophanyl-tRNA(Trp). ATP + L-Tryptophan + tRNA(Trp) <=> AMP + Diphosphate + L-Tryptophanyl-tRNA(Trp) (R03664, EC 6.1.1.2). Catalysed by tryptophanyl-tRNA synthetase: trpS (J4856_06695).
L-Valine => L-Valyl-tRNA(Val). ATP + L-Valine + tRNA(Val) <=> AMP + Diphosphate + L-Valyl-tRNA(Val) (R03665, EC 6.1.1.9). Catalysed by valyl-tRNA synthetase: J4856_02815.
L-Aspartate => L-Aspartyl-tRNA(Asp). tRNA(Asp) + L-Aspartate + ATP <=> L-Aspartyl-tRNA(Asp) + Diphosphate + AMP (R05577, EC 6.1.1.12). Catalysed by aspartyl-tRNA synthetase: aspS (J4856_02885).
L-Glutamate => L-Glutamyl-tRNA(Glu). tRNA(Glu) + L-Glutamate + ATP <=> L-Glutamyl-tRNA(Glu) + Diphosphate + AMP (R05578, EC 6.1.1.17). Catalysed by glutamyl-tRNA synthetase: J4856_06680.
L-Serine => L-Seryl-tRNA(Sec). ATP + L-Serine + tRNA(Sec) <=> AMP + Diphosphate + L-Seryl-tRNA(Sec) (R08218, EC 6.1.1.11). Catalysed by seryl-tRNA synthetase: serS.

Other genes on the map:
J4856_12015: tRNA-Arg [K14219]
J4856_06595: tRNA-Ile [K14227]
J4856_06760: tRNA-Trp [K14235]
J4856_06740: tRNA-Tyr [K14236]
